Inorganic Ion Transport and Metabolism in Lacinutrix sp. 5H-3-7-4
Subsystem of KBase model GCF_000211855.2, a genome-scale metabolic model of Lacinutrix sp. 5H-3-7-4. It holds 5 reactions and 4 genes.
The model file names no subsystems; reactions are grouped by the subsystem or pathway that their identifiers have in BiGG, VMH, KEGG or MetaCyc, so a group may be only a fragment of its pathway.

- H2O [cytosol] + ATP [cytosol] + Cd2+ [cytosol] → ADP [cytosol] + Phosphate [cytosol] + H+ [cytosol] + Cd2+ [extracellular space]. Cadmium-translocating P-type ATPase (EC 3.6.3.3, 3.6.3.46, 3.A.3.-.-), encoded by LACAL_RS01605 and LACAL_RS01560 and LACAL_RS13580.
- H2O [cytosol] + ATP [cytosol] + Fe2+ [extracellular space] → ADP [cytosol] + Phosphate [cytosol] + H+ [cytosol] + Fe2+ [cytosol]. iron (II) transport via ABC system, encoded by LACAL_RS05780.
- H2O [cytosol] + ATP [cytosol] + fe3 [extracellular space] → ADP [cytosol] + Phosphate [cytosol] + H+ [cytosol] + fe3 [cytosol]. ATP phosphohydrolase (ferric-ion-transporting) (EC 3.6.3.30, 7.2.2.e), no gene assigned.
- H2O [cytosol] + ATP [cytosol] + Hg2+ [cytosol] → ADP [cytosol] + Phosphate [cytosol] + H+ [cytosol] + Hg2+ [extracellular space]. Mercury (Hg+2) ABC transporter, encoded by LACAL_RS01605 and LACAL_RS01560 and LACAL_RS13580.
- Sulfate + H+ → 2 O2 + H2S in the cytosol. Hydrogen sulfide oxidation, no gene assigned.

Genes: LACAL_RS01605, LACAL_RS01560, LACAL_RS13580, LACAL_RS05780